Organism: Solanum tuberosum
Source: MapMan bin assignment (Mercator4 v7, UniTato)

Genes assigned to this bin (1):
- Soltu.DM.04G027030

MapMan bin: 13 > 7 > 2 > 2 > 1
Identifier: 13.7.2.2.1
Parent bin: 13 > 7 > 2 > 2
